One subsystem of AGORA2 Providencia alcalifaciens Dmel2, a genome-scale metabolic model of Providencia alcalifaciens Dmel2, version 2.01: 21 reactions and 27 genes.
Reactions are grouped by the subsystem they have in other AGORA2 strains.

reaction | equation | compartment | EC | gene rule | PMID
L-aspartate oxidase | L-aspartate + H2O + O2 -> Hydrogen peroxide + Ammonium + Oxaloacetate | cytoplasm | 1.4.3.16 | OO9_RS02055 or WP_006661281.1 | -
L-aspartate oxidase | L-aspartate + Fumarate -> H+ + Iminoaspartate + Succinate | cytoplasm | 1.4.3.16 | - | -
quinolinate synthase | Dihydroxyacetone phosphate + Iminoaspartate -> 2 H2O + phosphate + quinolinate(2-) | cytoplasm | 4.1.99.- | 1141661.3.1913.peg | -
Nicotinate-Nucleotide Diphosphorylase (Carboxylating) | 2 H+ + 5-Phospho-alpha-D-ribose 1-diphosphate + quinolinate(2-) -> CO2 + Nicotinate D-ribonucleotide + Diphosphate | cytoplasm | 2.4.2.19 | 1141661.3.251.peg | -
Nicotinate-Nucleotide Adenylyltransferase | ATP + H+ + Nicotinate D-ribonucleotide -> Deamino-NAD+ + Diphosphate | cytoplasm | 2.7.7.1, 2.7.7.18 | 1141661.3.1981_4.peg | -
NAD synthase (nh3) | ATP + Deamino-NAD+ + Ammonium -> AMP + H+ + NAD+ + Diphosphate | cytoplasm | 6.3.1.5, 6.3.5.1 | 1141661.3.430.peg | -
NAD Synthase (Glutamine-Hydrolysing) | ATP + Deamino-NAD+ + L-glutamine + H2O -> AMP + L-glutamate + H+ + NAD+ + Diphosphate | cytoplasm | 6.3.5.1 | OO9_RS02195 or WP_006661292.1 | -
Deamino-NAD+ Nucleotidohydrolase | Deamino-NAD+ + H2O <-> AMP + 2 H+ + Nicotinate D-ribonucleotide | cytoplasm | 3.6.1.9 | WP_006662390.1 | -
Nicotinate-nucleotide dimethylbenzimidazole phosphoribosyltransferase | 5,6-Dimethylbenzimidazole + Nicotinate D-ribonucleotide -> N1-(5-Phospho-alpha-D-ribosyl)-5,6-dimethylbenzimidazole + H+ + Nicotinate | cytoplasm | 2.4.2.21 | - | -
NAPRTase | H+ + Nicotinate + 5-Phospho-alpha-D-ribose 1-diphosphate -> Nicotinate D-ribonucleotide + Diphosphate | cytoplasm | 2.4.2.11 | OO9_RS08440 or pncB | -
Nicotinate D-Ribonucleotide Phosphohydrolase | H2O + Nicotinate D-ribonucleotide -> Nicotinate D-ribonucleoside + phosphate | cytoplasm | 3.1.3.-, 3.1.3.5 | OO9_RS00670 or OO9_RS03445 | -
nucleotide phosphatase | H+ + Nicotinate + alpha-D-Ribose 1-phosphate <-> Nicotinate D-ribonucleoside + phosphate | cytoplasm | 2.4.2.1 | OO9_RS13710 or OO9_RS17105 or CO695_RS04800 or deoD | -
L-aspartate oxidase | L-aspartate + O2 -> Hydrogen peroxide + H+ + Iminoaspartate | cytoplasm | 1.4.3.16 | 1141661.3.401.peg | -
NAD diphosphatase | H2O + NAD+ -> AMP + 2 H+ + NMN | cytoplasm | 3.6.1.22, 3.6.1.9 | WP_006662390.1 | -
nicotinamide-nucleotide adenylyltransferase | ATP + H+ + NMN -> NAD+ + Diphosphate | cytoplasm | 2.7.7.1, 2.7.7.18 | OO9_RS13650 or OO9_RS09965 | -
NMN phosphatase | ADP + H+ + NMN -> ATP + N-Ribosylnicotinamide | cytoplasm | 3.1.3.2 | OO9_RS13650 or OO9_RS13500 | -
Purine-Nucleoside Phosphorylase | phosphate + N-Ribosylnicotinamide <-> H+ + Nicotinamide + alpha-D-Ribose 1-phosphate | cytoplasm | 2.4.2.-, 2.4.2.1 | OO9_RS17105 or OO9_RS13710 or CO695_RS04800 or deoD | -
nicotinamidase | H2O + Nicotinamide -> Nicotinate + Ammonium | cytoplasm | 3.5.1.19 | OO9_RS04775 | -
NAD Kinase | ATP + NAD+ -> ADP + H+ + NADP+ | cytoplasm | 2.7.1.23 | OO9_RS02005 | -
NAD kinase (dTTP) | dTTP + NAD+ -> dTDP + H+ + NADP+ | cytoplasm | 2.7.1.23 | OO9_RS02005 | -
NAD(P) transhydrogenase (B-specific) | NAD+ + NADPH <-> NADH + NADP+ | cytoplasm | 1.6.1.1 | OO9_RS16610 or OO9_RS05785 or OO9_RS05780 or WP_006661800.1 | -

Genes: OO9_RS02055, WP_006661281.1, 1141661.3.401.peg, WP_006662390.1, OO9_RS02005, 1141661.3.430.peg, OO9_RS02195, WP_006661292.1, OO9_RS08440, pncB, OO9_RS13650, OO9_RS09965, OO9_RS13500, OO9_RS04775, 1141661.3.1981_4.peg, 1141661.3.251.peg, OO9_RS13710, OO9_RS17105, CO695_RS04800, deoD, OO9_RS00670, OO9_RS03445, 1141661.3.1913.peg, OO9_RS16610, OO9_RS05785, OO9_RS05780, WP_006661800.1

Subsystem: NAD metabolism